# Furfural degradation - Pseudonocardia broussonetiae
KEGG pathway pbro00365
Organism: Pseudonocardia broussonetiae (Prokaryotes > Bacteria > Actinomycetota > Pseudonocardia)
Projected from a reference pathway through KEGG orthologs, so not all of it need apply to this organism.
Class: Metabolism > Xenobiotics biodegradation and metabolism

Reactions:
2-Furoate => 2-Furoyl-CoA. ATP + 2-Furoate + CoA <=> AMP + Diphosphate + 2-Furoyl-CoA (R02986, EC 6.2.1.31). Catalysed by 2-furoate---CoA ligase: HOP40_06550.
2-Furoyl-CoA => S-(5-Hydroxy-2-furoyl)-CoA. 2-Furoyl-CoA + Acceptor + H2O <=> S-(5-Hydroxy-2-furoyl)-CoA + Reduced acceptor (R02987, EC 1.3.99.8). Catalysed by 2-furoyl-CoA dehydrogenase large subunit: HOP40_06545; 2-furoyl-CoA dehydrogenase FAD binding subunit: HOP40_06535.
2-Oxoglutaryl-CoA => 2-Oxoglutarate. 2-Oxoglutaryl-CoA + H2O <=> 2-Oxoglutarate + CoA (R10210). Catalysed by 2-oxoglutaroyl-CoA hydrolase: HOP40_06540.
